Organism: Marchantia polymorpha
Source: MapMan bin assignment (MapMan store resource 538)

Genes assigned to this bin (1):
- mapoly0098s0050

MapMan bin: Protein biosynthesis > ribosome biogenesis > large ribosomal subunit (LSU) > LSU processome > pre-60S ribosomal subunit nuclear assembly > ARPF2-ARRS1 assembly complex > component ARPF2
Identifier: 17.1.2.2.1.11.1
Parent bin: Protein biosynthesis > ribosome biogenesis > large ribosomal subunit (LSU) > LSU processome > pre-60S ribosomal subunit nuclear assembly > ARPF2-ARRS1 assembly complex
